Arginine and proline metabolism - Neurospora tetrasperma
KEGG pathway nte00330
Organism: Neurospora tetrasperma (Eukaryotes > Fungi > Ascomycetes > Sordariomycetes)
Projected from a reference pathway through KEGG orthologs, so not all of it need apply to this organism.
Class: Metabolism > Amino acid metabolism

## Proline biosynthesis, glutamate => proline (module M00015, complete in this genome)
(1) L-Glutamate => L-Glutamyl 5-phosphate. ATP + L-Glutamate <=> ADP + L-Glutamyl 5-phosphate (R00239, EC 2.7.2.11). Catalysed by glutamate 5-kinase: NEUTE1DRAFT_146323 (NEUTE1DRAFT146323).
(2) L-Glutamyl 5-phosphate => L-Glutamate 5-semialdehyde. L-Glutamate 5-semialdehyde + Orthophosphate + NADP+ <=> L-Glutamyl 5-phosphate + NADPH + H+ (R03313, EC 1.2.1.41). Catalysed by glutamate-5-semialdehyde dehydrogenase: NEUTE1DRAFT_115827 (NEUTE1DRAFT115827).
(3) L-Glutamate 5-semialdehyde <=> (S)-1-Pyrroline-5-carboxylate. L-Glutamate 5-semialdehyde <=> (S)-1-Pyrroline-5-carboxylate + H2O (R03314). Non-enzymatic.
(4) (S)-1-Pyrroline-5-carboxylate <=> L-Proline. L-Proline + NADP+ <=> (S)-1-Pyrroline-5-carboxylate + NADPH + H+ (R01251, EC 1.5.1.2). Catalysed by pyrroline-5-carboxylate reductase: NEUTE1DRAFT_129449 (NEUTE1DRAFT129449).

## Polyamine biosynthesis, arginine => ornithine => putrescine (module M00134, complete in this genome)
(1) L-Arginine => L-Ornithine. L-Arginine + H2O <=> L-Ornithine + Urea (R00551, EC 3.5.3.1). Catalysed by arginase: NEUTE1DRAFT_47333 (NEUTE1DRAFT47333).
(2) L-Ornithine => Putrescine. L-Ornithine <=> Putrescine + CO2 (R00670, EC 4.1.1.17). Catalysed by ornithine decarboxylase: NEUTE1DRAFT_144161 (NEUTE1DRAFT144161).

## Proline metabolism (module M00972, partly present)
(1) L-Ornithine <=> L-Glutamate 5-semialdehyde. L-Ornithine + 2-Oxoglutarate <=> L-Glutamate 5-semialdehyde + L-Glutamate (R00667, EC 2.6.1.13). Catalysed by ornithine--oxo-acid transaminase: NEUTE1DRAFT_116977 (NEUTE1DRAFT116977).
(2) L-Glutamate 5-semialdehyde <=> (S)-1-Pyrroline-5-carboxylate. L-Glutamate 5-semialdehyde <=> (S)-1-Pyrroline-5-carboxylate + H2O (R03314). Non-enzymatic.
(3) (S)-1-Pyrroline-5-carboxylate <=> L-Proline. L-Proline + NAD+ <=> (S)-1-Pyrroline-5-carboxylate + NADH + H+ (R01248, EC 1.5.1.2). Catalysed by pyrroline-5-carboxylate reductase: NEUTE1DRAFT_129449. Alternatively: Reaction R01251 (NEUTE1DRAFT_129449), as in step 4 of module M00015.
(4) L-Proline => (S)-1-Pyrroline-5-carboxylate. Reaction R01253. No gene is listed for this step.

## Polyamine biosynthesis, arginine => agmatine => putrescine => spermidine (module M00133, partly present)
(1) L-Arginine => Agmatine. Reaction R00566. No gene is listed for this step.
(2) Agmatine => Putrescine. Reaction R01157. No gene is listed for this step.
(3) New starting compound: S-Adenosyl-L-methionine => S-Adenosylmethioninamine. S-Adenosyl-L-methionine + H+ <=> S-Adenosylmethioninamine + CO2 (R00178, EC 4.1.1.50). Catalysed by S-adenosylmethionine decarboxylase: NEUTE1DRAFT_57981 (NEUTE1DRAFT57981).
(4) S-Adenosylmethioninamine + Putrescine => Spermidine. S-Adenosylmethioninamine + Putrescine <=> 5'-Methylthioadenosine + Spermidine (R01920, EC 2.5.1.16). Catalysed by spermidine synthase: NEUTE1DRAFT_115772 (NEUTE1DRAFT115772).

## Further reactions
  N4-Acetylaminobutanal => 4-Acetamidobutanoate. N4-Acetylaminobutanal + NAD+ + H2O <=> 4-Acetamidobutanoate + NADH + H+ (R05050, EC 1.2.1.3). Catalysed by aldehyde dehydrogenase (NAD+): NEUTE1DRAFT_124368 (NEUTE1DRAFT124368), NEUTE1DRAFT_42209 (NEUTE1DRAFT42209), NEUTE1DRAFT_65925 (NEUTE1DRAFT65925).
  L-Arginine <=> Guanidinoacetate. L-Arginine + Glycine <=> L-Ornithine + Guanidinoacetate (R00565, EC 2.1.4.1). Catalysed by glycine amidinotransferase: NEUTE1DRAFT_35080 (NEUTE1DRAFT35080).
  L-Glutamate 5-semialdehyde => L-Glutamate. L-Glutamate 5-semialdehyde + NADP+ + H2O <=> L-Glutamate + NADPH + H+ (R13148, EC 1.2.1.88). Catalysed by 1-pyrroline-5-carboxylate dehydrogenase: NEUTE1DRAFT_72703 (NEUTE1DRAFT72703).
  4-Guanidinobutanamide => 4-Guanidinobutanoate. 4-Guanidinobutanamide + H2O <=> 4-Guanidinobutanoate + Ammonia (R03180, EC 3.5.1.4). Catalysed by amidase: NEUTE1DRAFT_146945 (NEUTE1DRAFT146945), NEUTE1DRAFT_80270 (NEUTE1DRAFT80270).
  4-Aminobutanoate => 4-Guanidinobutanoate. L-Arginine + 4-Aminobutanoate <=> L-Ornithine + 4-Guanidinobutanoate (R01989, EC 2.1.4.1). Catalysed by glycine amidinotransferase: NEUTE1DRAFT_35080.
  4-Aminobutyraldehyde => 4-Aminobutanoate. 4-Aminobutyraldehyde + NADP+ + H2O <=> 4-Aminobutanoate + NADPH + H+ (R01986, EC 1.2.1.3). Catalysed by aldehyde dehydrogenase (NAD+): NEUTE1DRAFT_124368, NEUTE1DRAFT_42209, NEUTE1DRAFT_65925.
  4-Aminobutyraldehyde => 4-Aminobutanoate. 4-Aminobutyraldehyde + NAD+ + H2O <=> 4-Aminobutanoate + NADH + H+ (R02549, EC 1.2.1.3). Catalysed by aldehyde dehydrogenase (NAD+): NEUTE1DRAFT_124368, NEUTE1DRAFT_42209, NEUTE1DRAFT_65925.
  Creatinine => N-Methylhydantoin. Creatinine + H2O <=> N-Methylhydantoin + Ammonia (R02922, EC 3.5.4.21). Catalysed by cytosine/creatinine deaminase: NEUTE1DRAFT_71766 (NEUTE1DRAFT71766).
  L-Glutamate 5-semialdehyde => L-Glutamate. L-Glutamate 5-semialdehyde + NAD+ + H2O <=> L-Glutamate + NADH + H+ (R00245, EC 1.2.1.88). Catalysed by 1-pyrroline-5-carboxylate dehydrogenase: NEUTE1DRAFT_72703.
  (S)-1-Pyrroline-5-carboxylate => L-Glutamate. (S)-1-Pyrroline-5-carboxylate + NAD+ + 2 H2O <=> L-Glutamate + NADH + H+ (R00707, EC 1.2.1.88). Catalysed by 1-pyrroline-5-carboxylate dehydrogenase: NEUTE1DRAFT_72703.
  L-Proline => Hydroxyproline. L-Proline + 2-Oxoglutarate + Oxygen <=> Hydroxyproline + Succinate + CO2 (R01252, EC 1.14.11.2). Catalysed by prolyl 4-hydroxylase: NEUTE1DRAFT_122243 (NEUTE1DRAFT122243).
  L-1-Pyrroline-3-hydroxy-5-carboxylate => Hydroxyproline. Hydroxyproline + NAD+ <=> L-1-Pyrroline-3-hydroxy-5-carboxylate + NADH + H+ (R03291, EC 1.5.1.2). Catalysed by pyrroline-5-carboxylate reductase: NEUTE1DRAFT_129449.
  L-1-Pyrroline-3-hydroxy-5-carboxylate => Hydroxyproline. Hydroxyproline + NADP+ <=> L-1-Pyrroline-3-hydroxy-5-carboxylate + NADPH + H+ (R03293, EC 1.5.1.2). Catalysed by pyrroline-5-carboxylate reductase: NEUTE1DRAFT_129449.
  L-4-Hydroxyglutamate semialdehyde => L-erythro-4-Hydroxyglutamate. L-erythro-4-Hydroxyglutamate + NADH + H+ <=> L-4-Hydroxyglutamate semialdehyde + NAD+ + H2O (R05051, EC 1.2.1.88). Catalysed by 1-pyrroline-5-carboxylate dehydrogenase: NEUTE1DRAFT_72703.
  L-erythro-4-Hydroxyglutamate => (4R)-4-Hydroxy-2-oxoglutarate. L-erythro-4-Hydroxyglutamate + 2-Oxoglutarate <=> (4R)-4-Hydroxy-2-oxoglutarate + L-Glutamate (R05052, EC 2.6.1.1). Catalysed by aspartate aminotransferase, cytoplasmic: NEUTE1DRAFT_78242 (NEUTE1DRAFT78242); aspartate aminotransferase, mitochondrial: NEUTE1DRAFT_83174 (NEUTE1DRAFT83174).
  (4R)-4-Hydroxy-2-oxoglutarate => Glyoxylate + Pyruvate. (4R)-4-Hydroxy-2-oxoglutarate <=> Pyruvate + Glyoxylate (R00471, EC 4.1.3.16). Catalysed by 4-hydroxy-2-oxoglutarate aldolase: NEUTE1DRAFT_148948 (NEUTE1DRAFT148948), NEUTE1DRAFT_48910 (NEUTE1DRAFT48910).
  L-1-Pyrroline-3-hydroxy-5-carboxylate => L-erythro-4-Hydroxyglutamate. L-1-Pyrroline-3-hydroxy-5-carboxylate + NAD+ + 2 H2O <=> L-erythro-4-Hydroxyglutamate + NADH + H+ (R04444, EC 1.2.1.88). Catalysed by 1-pyrroline-5-carboxylate dehydrogenase: NEUTE1DRAFT_72703.
  L-1-Pyrroline-3-hydroxy-5-carboxylate => L-erythro-4-Hydroxyglutamate. L-1-Pyrroline-3-hydroxy-5-carboxylate + NADP+ + 2 H2O <=> L-erythro-4-Hydroxyglutamate + NADPH + H+ (R04445, EC 1.2.1.88). Catalysed by 1-pyrroline-5-carboxylate dehydrogenase: NEUTE1DRAFT_72703.
  D-Proline => 1-Pyrroline-2-carboxylate. D-Proline + Oxygen <=> 1-Pyrroline-2-carboxylate + Hydrogen peroxide (R02894, EC 1.4.3.3). Catalysed by D-amino-acid oxidase: NEUTE1DRAFT_78436 (NEUTE1DRAFT78436).

## Other genes on the map
  NEUTE1DRAFT_121914 (NEUTE1DRAFT121914): hypothetical protein [K25365; EC 3.5.3.7, 3.5.3.10]
  NEUTE1DRAFT_52511 (NEUTE1DRAFT52511): hypothetical protein [K25365; EC 3.5.3.7, 3.5.3.10]
  NEUTE1DRAFT_57436 (NEUTE1DRAFT57436): hypothetical protein [K25365; EC 3.5.3.7, 3.5.3.10]

## Modules complete in this genome
  Polyamine biosynthesis, arginine => ornithine => putrescine (M00134)
  Proline biosynthesis, glutamate => proline (M00015)
